EMBL GEMs Catelliglobosispora koreensis DSM 44566: Glucan Metabolism
Organism: Catelliglobosispora koreensis DSM 44566
5 reactions and 4 genes.
The model file names no subsystems; reactions are grouped by the subsystem or pathway that their identifiers have in BiGG, VMH, KEGG or MetaCyc, so a group may be only a fragment of its pathway.

1. Glucan hydrolysis by beta-1,4- and beta-1,3 glucosidase (GLS)
   3 H2O + Beta-1,3/1,4-glucan (Barley, n=4, Glc beta1->3,4 Glc) => 4 D-Glucose  (cytosol)
   Genes: WP_020518860.1 or WP_020521802.1 or WP_020523241.1

2. Glucan hydrolysis by beta-1,4- and beta-1,3 glucosidase (GLS2)
   5 H2O + Beta-1,3/1,4-glucan (Barley, n=6, Glc beta1->3,4 Glc) => 6 D-Glucose  (cytosol)
   Genes: WP_020518860.1 or WP_020521802.1 or WP_020523241.1

3. Glucan hydrolysis by beta-1,4- and beta-1,3 glucosidase (GLS2e)
   249 H2O + Beta-1,3/1,4-glucan (Barley, n=1500, Glc beta1->3,4 Glc) => 250 Beta-1,3/1,4-glucan (Barley, n=6, Glc beta1->3,4 Glc)  (extracellular space)
   Genes: WP_020519306.1

4. Glucan hydrolysis by beta-1,4- and beta-1,3 glucosidase (GLS3e)
   309 H2O + Beta-1,3/1,4-glucan (Barley, n=1500, Glc beta1->3,4 Glc) => 180 Beta-1,3/1,4-glucan (Barley, n=4, Glc beta1->3,4 Glc) + 130 Beta-1,3/1,4-glucan (Barley, n=6, Glc beta1->3,4 Glc)  (extracellular space)
   Genes: WP_020519306.1

5. Glucan hydrolysis by beta-1,4- and beta-1,3 glucosidase (GLSe)
   374 H2O + Beta-1,3/1,4-glucan (Barley, n=1500, Glc beta1->3,4 Glc) => 375 Beta-1,3/1,4-glucan (Barley, n=4, Glc beta1->3,4 Glc)  (extracellular space)
   Genes: WP_020519306.1

Genes: WP_020518860.1, WP_020521802.1, WP_020523241.1, WP_020519306.1